MapMan bin: Protein biosynthesis > mRNA quality control > Exon Junction complex (EJC) > peripheral components
Species: Gossypium hirsutum
Database: MapMan bin assignment (PLAZA 5.0)
Identifier: 17.3.1.2
Parent bin: Protein biosynthesis > mRNA quality control > Exon Junction complex (EJC)
Child terms with annotated genes: Protein biosynthesis > mRNA quality control > Exon Junction complex (EJC) > peripheral components > component RNPS1 (5); Protein biosynthesis > mRNA quality control > Exon Junction complex (EJC) > peripheral components > component SRm160 (2); Protein biosynthesis > mRNA quality control > Exon Junction complex (EJC) > peripheral components > component PYM (4); Protein biosynthesis > mRNA quality control > Exon Junction complex (EJC) > peripheral components > component ACINUS (6); Protein biosynthesis > mRNA quality control > Exon Junction complex (EJC) > peripheral components > component PININ (2)

Protein biosynthesis > mRNA quality control > Exon Junction complex (EJC) > peripheral components > component RNPS1 (5):
- Gohir.A01G039100
- Gohir.A13G153000
- Gohir.D01G026750
- Gohir.D01G026800
- Gohir.D13G157300

Protein biosynthesis > mRNA quality control > Exon Junction complex (EJC) > peripheral components > component SRm160 (2):
Gohir.D13G232000, Gohir.A13G226600

Protein biosynthesis > mRNA quality control > Exon Junction complex (EJC) > peripheral components > component PYM (4):
Gohir.A01G177000, Gohir.A03G210900, Gohir.D01G167800, Gohir.D02G232500

Protein biosynthesis > mRNA quality control > Exon Junction complex (EJC) > peripheral components > component ACINUS (6):
Gohir.A02G133000, Gohir.A02G133100, Gohir.A12G091100, Gohir.D03G044400, Gohir.D03G044500, Gohir.D12G094500

Protein biosynthesis > mRNA quality control > Exon Junction complex (EJC) > peripheral components > component PININ (2):
Gohir.A01G001100 Gohir.D01G000800
